A KEGG organism pathway
Organism: Colwellia psychrerythraea (Prokaryotes > Bacteria > other Gammaproteobacteria > Colwellia)
The steps and any description are KEGG's general ones. This genome's genes are matched to them by orthology.

Reaction sequence 1
Step 1: D-Fructose 6-phosphate => D-Glucosamine 6-phosphate. L-Glutamine + D-Fructose 6-phosphate <=> L-Glutamate + D-Glucosamine 6-phosphate (R00768, EC 2.6.1.16). Catalysed by glutamine---fructose-6-phosphate transaminase (isomerizing): glmS (CPS_4942).
Step 2: D-Glucosamine 6-phosphate <=> alpha-D-Glucosamine 1-phosphate. alpha-D-Glucosamine 1-phosphate <=> D-Glucosamine 6-phosphate (R02060, EC 5.4.2.10). Catalysed by phosphoglucosamine mutase: glmM (CPS_3449).
Step 3: alpha-D-Glucosamine 1-phosphate => N-Acetyl-alpha-D-glucosamine 1-phosphate. Acetyl-CoA + alpha-D-Glucosamine 1-phosphate <=> CoA + N-Acetyl-alpha-D-glucosamine 1-phosphate (R05332, EC 2.3.1.157). Catalysed by bifunctional UDP-N-acetylglucosamine pyrophosphorylase / glucosamine-1-phosphate N-acetyltransferase: glmU (CPS_4944).
Step 4: N-Acetyl-alpha-D-glucosamine 1-phosphate => UDP-N-acetyl-alpha-D-glucosamine. UTP + N-Acetyl-alpha-D-glucosamine 1-phosphate <=> Diphosphate + UDP-N-acetyl-alpha-D-glucosamine (R00416, EC 2.7.7.23). Catalysed by bifunctional UDP-N-acetylglucosamine pyrophosphorylase / glucosamine-1-phosphate N-acetyltransferase: glmU.
Step 5: UDP-N-acetyl-alpha-D-glucosamine => UDP-N-acetyl-3-(1-carboxyvinyl)-D-glucosamine. Phosphoenolpyruvate + UDP-N-acetyl-alpha-D-glucosamine <=> UDP-N-acetyl-3-(1-carboxyvinyl)-D-glucosamine + Orthophosphate (R00660, EC 2.5.1.7). Catalysed by UDP-N-acetylglucosamine 1-carboxyvinyltransferase: murA (CPS_4530).
Step 6: UDP-N-acetyl-3-(1-carboxyvinyl)-D-glucosamine => UDP-N-acetylmuramate. UDP-N-acetylmuramate + NAD+ <=> UDP-N-acetyl-3-(1-carboxyvinyl)-D-glucosamine + NADH + H+ (R03191, EC 1.3.1.98). Catalysed by UDP-N-acetylmuramate dehydrogenase: murB (CPS_4746). Alternatively: UDP-N-acetylmuramate + NADP+ <=> UDP-N-acetyl-3-(1-carboxyvinyl)-D-glucosamine + NADPH + H+ (R03192, EC 1.3.1.98). Catalysed by UDP-N-acetylmuramate dehydrogenase: murB.

Reaction sequence 2
Step 1: alpha-D-Glucose => alpha-D-Glucose 6-phosphate. ATP + alpha-D-Glucose <=> ADP + alpha-D-Glucose 6-phosphate (R01786, EC 2.7.1.2). Catalysed by glucokinase: glk1 (CPS_0247), glk2 (CPS_0976), glk3 (CPS_0982), glk4 (CPS_2390), glk5 (CPS_3710).
Step 2: alpha-D-Glucose 6-phosphate <=> D-Glucose 1-phosphate. D-Glucose 1-phosphate <=> alpha-D-Glucose 6-phosphate (R00959, EC 5.4.2.2). Catalysed by phosphoglucomutase: pgm (CPS_1581).
Step 3: D-Glucose 1-phosphate <=> UDP-glucose. UTP + D-Glucose 1-phosphate <=> Diphosphate + UDP-glucose (R00289, EC 2.7.7.9). Catalysed by UTP--glucose-1-phosphate uridylyltransferase: galU1 (CPS_0593), galU2 (CPS_2107).

Reaction sequence 3
Step 1: UDP-glucose => UDP-glucuronate. UDP-glucose + H2O + 2 NAD+ <=> UDP-glucuronate + 2 NADH + 2 H+ (R00286, EC 1.1.1.22). Catalysed by UDPglucose 6-dehydrogenase: ugd (CPS_0591).
Step 2: UDP-glucuronate <=> UDP-D-galacturonate (R01385, EC 5.1.3.6). Catalysed by UDP-glucuronate 4-epimerase: CPS_0592.

Reaction sequence 4 (genes listed for only part of it)
Step 1: D-Mannose => D-Mannose 6-phosphate. Reaction R01326. No gene is listed for this step.
Step 2: D-Mannose 6-phosphate <=> D-Mannose 1-phosphate (R01818, EC 5.4.2.8). Catalysed by phosphomannomutase: manB (CPS_0302).
Step 3: D-Mannose 1-phosphate <=> GDP-mannose. GTP + D-Mannose 1-phosphate <=> Diphosphate + GDP-mannose (R00885, EC 2.7.7.13). Catalysed by mannose-1-phosphate guanylyltransferase: CPS_4988.

Further reactions
- 1,6-Anhydro-N-acetyl-beta-muramate => N-Acetylmuramic acid 6-phosphate. ATP + 1,6-Anhydro-N-acetyl-beta-muramate + H2O <=> ADP + N-Acetylmuramic acid 6-phosphate (R12755, EC 2.7.1.170). Catalysed by anhydro-N-acetylmuramic acid kinase: CPS_4725.
- UDP-glucose <=> UDP-alpha-D-galactose (R00291, EC 5.1.3.2). Catalysed by UDP-glucose 4-epimerase: galE (CPS_2147).
- D-Glucosamine 6-phosphate => D-Fructose 6-phosphate. D-Glucosamine 6-phosphate + H2O <=> D-Fructose 6-phosphate + Ammonia (R00765, EC 3.5.99.6). Catalysed by glucosamine-6-phosphate deaminase: nagB (CPS_1008).
- UDP-N-acetyl-alpha-D-glucosamine <=> UDP-N-acetyl-D-galactosamine (R00418, EC 5.1.3.7). Catalysed by UDP-N-acetylglucosamine/UDP-N-acetyl-alpha-D-glucosaminouronate 4-epimerase: CPS_3643.
- N-Acetyl-D-glucosamine 6-phosphate => D-Glucosamine 6-phosphate. N-Acetyl-D-glucosamine 6-phosphate + H2O <=> D-Glucosamine 6-phosphate + Acetate (R02059, EC 3.5.1.25). Catalysed by N-acetylglucosamine-6-phosphate deacetylase: nagA (CPS_1027).
- D-Glucosamine => D-Glucosamine 6-phosphate. ATP + D-Glucosamine <=> ADP + D-Glucosamine 6-phosphate (R01961, EC 2.7.1.8). Catalysed by glucosamine kinase: CPS_1026.
- Chitobiose => N-Acetyl-D-glucosamine. Chitobiose + H2O <=> 2 N-Acetyl-D-glucosamine (R00022, EC 3.2.1.52). Catalysed by beta-N-acetylhexosaminidase: nagZ2 (CPS_4609); hexosaminidase: CPS_1025, nagZ1 (CPS_3960).
- N-Acetylmuramic acid 6-phosphate <=> N-Acetyl-D-glucosamine 6-phosphate. (R)-Lactate + N-Acetyl-D-glucosamine 6-phosphate <=> N-Acetylmuramic acid 6-phosphate + H2O (R08555, EC 4.2.1.126). Catalysed by N-acetylmuramic acid 6-phosphate etherase: CPS_2881.
- alpha-D-Glucose 6-phosphate <=> beta-D-Fructose 6-phosphate (R02740, EC 5.3.1.9). Catalysed by glucose-6-phosphate isomerase: pgi1 (CPS_1020), pgi2 (CPS_2108).
- alpha-D-Glucose 6-phosphate <=> D-Fructose 6-phosphate (R13199, EC 5.3.1.9). Catalysed by glucose-6-phosphate isomerase: pgi1, pgi2.
- D-Fructose => D-Fructose 6-phosphate. ATP + D-Fructose <=> ADP + D-Fructose 6-phosphate (R00760, EC 2.7.1.4). Catalysed by fructokinase: CPS_2648.

This pathway is Amino sugar and nucleotide sugar metabolism - Colwellia psychrerythraea.
KEGG pathway cps00520
Class: Metabolism > Glycan biosynthesis and metabolism

Modules complete in this genome
- UDP-Glc biosynthesis, Glc => UDP-Glc (M00549)
- UDP-GlcNAc biosynthesis, prokaryotes, Fru-6P => UDP-GlcNAc (M00909)
- UDP-MurNAc biosynthesis, Fru-6P => UDP-MurNAc (M00995)
- UDP-GlcA/GalA biosynthesis, UDP-Glc => UDP-GlcA => UDP-GalA (M00999)
